Nitrogen metabolism in Saccharomonospora viridis DSM 43017
Subsystem of EMBL GEMs Saccharomonospora viridis DSM 43017, a genome-scale metabolic model of Saccharomonospora viridis DSM 43017. It holds 8 reactions and 6 genes.
The model file names no subsystems; reactions are grouped by the subsystem or pathway that their identifiers have in BiGG, VMH, KEGG or MetaCyc, so a group may be only a fragment of its pathway.

1. Allantoinase (ALLTN), EC 3.5.2.5
   Allantoin + H2O → Allantoate + H+  (cytosol)
   Genes: WP_015787638.1

2. Cyanate aminohydrolase (CYNTAH), EC 4.2.1.104
   Cyanate + 3 H+ + Bicarbonate → 2 CO2 + Ammonium  (cytosol)
   Genes: WP_015785764.1

3. GLYCL 2 (GLYCL_2), EC 2.1.2.10
   CO2 + 5,10-Methylenetetrahydrofolate + NADH + Ammonium → Glycine + NAD+ + 5,6,7,8-Tetrahydrofolate  (cytosol)
   Genes: WP_015785695.1 or WP_037307587.1

4. Nitrate reductase (Ubiquinol-8) (NO3R1bpp)
   Ubiquinol-8 [cytosol] + Nitrate [periplasm] → Ubiquinone-8 [cytosol] + H2O [periplasm] + Nitrite [periplasm]

5. Nitrite Reductase (Ubiquinole-8, periplasm) (NTRIR3pp)
   3 Ubiquinol-8 [cytosol] + 2 H+ [periplasm] + Nitrite [periplasm] → 3 Ubiquinone-8 [cytosol] + 2 H2O [periplasm] + Ammonium [periplasm]

6. Nitric oxide dioxygenase (NODOy), EC 1.14.12.17
   NADPH + 2 Nitric oxide + 2 O2 → H+ + NADP+ + 2 Nitrate  (cytosol)
   Genes: WP_015786601.1

7. Ferredoxin-nitrate reductase (NAR_syn), EC 1.7.7.2
   2 H+ + Nitrate + 2 Reduced ferredoxin → H2O + Nitrite + 2 Oxidized ferredoxin  (cytosol)
   Genes: WP_015786240.1

8. Ureidoglycolate hydrolase (UGLYCH), EC 3.5.3.19
   2 H+ + H2O + (-)-Ureidoglycolate → CO2 + Glyoxylate + 2 Ammonium  (cytosol)